Organism: Sinobacterium caligoides. Proteins placed by automatic annotation (unreviewed entries).

Sub-pathway: GDP-alpha-D-mannose from alpha-D-mannose 1-phosphate (GTP route)
Step 1 of 1: mannose-1-phosphate guanylyltransferase (EC 2.7.7.13). Genes: EDC56_3833 (A0A3N2D5D7)
  alpha-D-mannose 1-phosphate + GTP + H(+) = GDP-alpha-D-mannose + diphosphate [RHEA:15229]

Pathway: GDP-alpha-D-mannose biosynthesis (nucleotide-sugar biosynthesis) in Sinobacterium caligoides.
